pyruvate fermentation to hexanol (engineered) in Penicillium digitatum
Subsystem of Pdigitatum (Penicillium-GEMs), a genome-scale metabolic model of Penicillium digitatum. It holds 3 reactions and 4 genes.
The model file names no subsystems; reactions are grouped by the subsystem or pathway that their identifiers have in BiGG, VMH, KEGG or MetaCyc, so a group may be only a fragment of its pathway.

- butanoyl-CoA + acetyl-CoA -> 3-oxohexanoyl-CoA + CoA in the CCO-CYTOSOL. no name ENZRXN-19457, encoded by 5144 or 7579.
- 3-oxohexanoyl-CoA + H+ + NADH -> NAD+ + (S)-3-hydroxyhexanoyl-CoA in the CCO-CYTOSOL. no name ENZRXN-19458, encoded by 1614.
- (S)-3-hydroxyhexanoyl-CoA -> trans-hex-2-enoyl-CoA + H2O in the CCO-CYTOSOL. no name ENZRXN-19459, encoded by 2197.

Genes: 5144, 7579, 2197, 1614